EMBL GEMs Saccharospirillum impatiens DSM 12546: Reactions with no subsystem
Organism: Saccharospirillum impatiens DSM 12546
16 reactions and 11 genes.

reaction | equation | compartment | EC | gene rule | PMID
ALCD3: Alcohol dehydrogenase (propanol) | NAD+ + 1-Propanol <-> H+ + NADH + Propanal | cytosol | 1.1.1.202 | WP_028671033.1 | -
CYSS2 | O-Acetyl-L-serine + Thiosulfate -> Acetate + S-Sulfo-L-cysteine | cytosol | 2.5.1.47 | WP_028669399.1 | -
ECOAH5_2: 3 hydroxyacyl CoA dehydratase  3 hydroxydodecanoyl CoA | (S)-3-Hydroxydodecanoyl-CoA <-> H2O + Trans Dodec 2 enoyl CoA | cytosol | - | WP_028670660.1 | -
GRXR: Glutaredoxin reductase | Glutaredoxin (oxidized) + 2 Reduced glutathione -> Glutaredoxin (reduced) + Oxidized glutathione | cytosol | 1.8.4.2 | WP_028669338.1 or WP_028669745.1 | -
HACD1_2: 3 hydroxyacyl CoA dehydrogenase  acetoacetyl CoA | Acetoacetyl-CoA + H+ + NADH <-> NAD+ + S 3 Hydroxybutyryl CoA | cytosol | - | WP_037338479.1 | -
ECOAH1_2: 3 hydroxyacyl CoA dehydratase  3 hydroxybutanoyl CoA | S 3 Hydroxybutyryl CoA <-> Crotonoyl-CoA + H2O | cytosol | - | WP_028670660.1 | -
KARA1i: Acetohydroxy acid isomeroreductase | (S)-2-Acetolactate + H+ + NADPH -> (R)-2,3-Dihydroxy-3-methylbutanoate + NADP+ | cytosol | 1.1.1.86 | WP_028672554.1 | -
KAT2: 3-ketoacyl-CoA thiolase | 3-Oxohexanoyl-CoA + CoA -> Acetyl-CoA + Butanoyl-CoA | cytosol | 2.3.1.9 | WP_028669553.1 or WP_028669564.1 or WP_028669792.1 | -
HMGCOASi: Hydroxymethylglutaryl CoA synthase (ir) | Acetoacetyl-CoA + Acetyl-CoA + H2O -> CoA + H+ + Hydroxymethylglutaryl CoA | cytosol | 2.3.3.10 | - | -
KAT3: 3-ketoacyl-CoA thiolase | 3-Oxooctanoyl-CoA + CoA -> Acetyl-CoA + Hexanoyl-CoA (n-C6:0CoA) | cytosol | 2.3.1.9 | WP_028669553.1 or WP_028669792.1 | -
KAT4: 3-ketoacyl-CoA thiolase | 3-Oxodecanoyl-CoA + CoA -> Acetyl-CoA + Octanoyl-CoA (n-C8:0CoA) | cytosol | 2.3.1.9 | WP_028669553.1 or WP_028669792.1 | -
KAT5: 3-ketoacyl-CoA thiolase | 3-Oxododecanoyl-CoA + CoA -> Acetyl-CoA + Decanoyl-CoA (n-C10:0CoA) | cytosol | 2.3.1.9 | WP_028669553.1 or WP_028669792.1 | -
KAT6: 3-ketoacyl-CoA thiolase | 3-Oxotetradecanoyl-CoA + CoA -> Acetyl-CoA + Dodecanoyl-CoA (n-C12:0CoA) | cytosol | 2.3.1.9 | WP_028669553.1 or WP_028669792.1 | -
KAT7: 3-ketoacyl-CoA thiolase | 3-Oxohexadecanoyl-CoA + CoA -> Acetyl-CoA + Tetradecanoyl-CoA (n-C14:0CoA) | cytosol | 2.3.1.9 | WP_028669553.1 or WP_028669792.1 | -
XYLI2i: Xylose isomerase | D-Fructose -> D-Glucose | cytosol | 5.3.1.5 | WP_028671118.1 | -
Growth: Biomass reaction | 0.000215957 10-Formyltetrahydrofolate + 0.497466 L-Alanine + 0.000215957 S-Adenosyl-L-methionine + 0.286451 L-Arginine + 0.233442 L-Asparagine + 0.233442 L-Aspartate + 52.4155 ATP + 0.00504062 Calcium + 0.00504062 Chloride + 0.000557809 CoA + 9.68419e-05 Co2+ + 0.129292 CTP + 0.000686609 Cu2+ + 0.0886878 L-Cysteine + 0.0253397 DATP + 0.0261638 DCTP + 0.0261638 DGTP + 0.0253397 DTTP + 0.000215957 FAD + 0.00650293 Fe2+ + 0.00756142 Fe3+ + 0.254849 L-Glutamine + 0.254849 L-Glutamate + 0.59329 Glycine + 0.208303 GTP + 47.0666 H2O + 0.0917461 L-Histidine + 0.281354 L-Isoleucine + 0.189029 Potassium + 0.436303 L-Leucine + 0.332324 L-Lysine + 0.148832 L-Methionine + 0.00840103 Magnesium + 0.000215957 5,10-Methylenetetrahydrofolate + 0.000669178 Mn2+ + 9.68419e-05 Menaquinol 8 + 0.00177318 NAD+ + 0.000432883 NADP+ + 0.179414 L-Phenylalanine + 0.214074 L-Proline + 0.000215957 Pyridoxal 5'-phosphate + 0.000215957 Riboflavin + 0.208977 L-Serine + 0.004201 Sulfate + 0.000215957 5,6,7,8-Tetrahydrofolate + 0.000215957 Thiamine diphosphate + 0.245675 L-Threonine + 0.0550478 L-Tryptophan + 0.133541 L-Tyrosine + 0.0968419 Undecaprenyl-diphospho-N-acetylmuramoyl-(N-acetylglucosamine)-L-ala-D-glu-meso-2,6-diaminopimeloyl-D-ala-D-ala + 0.139553 UTP + 0.409798 L-Valine + 0.000330231 Zinc -> 52.2462 ADP + 52.2462 H+ + 52.242 Phosphate + 0.749462 Diphosphate | cytosol | - | - | -